Organism: Mus musculus (translated from human by orthology)
Evidence: text mining, prediction, high-throughput screens or automatic expansion of pathway diagrams; not curated as such by hand

Text-mined or predicted regulation:
- Transcription factors without a cited paper, each regulates transcription of [this gene product]: Ctcf, Egr1, Foxa1, Gata2, Runx1, Tfap2c [PAZAR, DoRothEA confidence D]; Esrra, Prox1, Zc3h8 [ReMap, DoRothEA confidence D]; Ets1 [ARACNe-GTEx, PAZAR, DoRothEA confidence D]; Stat1 [ENCODE-proximal, HOCOMOCO, PAZAR, DoRothEA confidence C]

Target: 4930523C07Rik
Identifier: E9Q2T4